Glycerophospholipid metabolism - Tsukamurella paurometabola
KEGG pathway tpr00564
Organism: Tsukamurella paurometabola (Prokaryotes > Bacteria > Actinomycetota > Tsukamurella)
Genes are placed on KEGG's reference pathway by orthology. The organism may not use every step.
Class: Metabolism > Lipid metabolism

Phosphatidylethanolamine (PE) biosynthesis, PA => PS => PE (module M00093, complete in this genome)
1) Phosphatidate => CDP-diacylglycerol. CTP + Phosphatidate <=> Diphosphate + CDP-diacylglycerol (R01799, EC 2.7.7.41). Catalysed by phosphatidate cytidylyltransferase: Tpau_1675.
2) CDP-diacylglycerol => Phosphatidylserine. CDP-diacylglycerol + L-Serine <=> CMP + Phosphatidylserine (R01800, EC 2.7.8.8). Catalysed by CDP-diacylglycerol---serine O-phosphatidyltransferase: Tpau_3710.
3) Phosphatidylserine => Phosphatidylethanolamine. Phosphatidylserine <=> Phosphatidylethanolamine + CO2 (R02055, EC 4.1.1.65). Catalysed by phosphatidylserine decarboxylase: Tpau_3709.

Further reactions
- Phosphatidylcholine => Choline phosphate + 1,2-Diacyl-sn-glycerol. Phosphatidylcholine + H2O <=> 1,2-Diacyl-sn-glycerol + Choline phosphate (R01312, EC 3.1.4.3). Catalysed by phospholipase C: Tpau_2452.
- sn-Glycero-3-phosphocholine => sn-Glycerol 3-phosphate + Choline. sn-Glycero-3-phosphocholine + H2O <=> Choline + sn-Glycerol 3-phosphate (R01030, EC 3.1.4.46). Catalysed by glycerophosphoryl diester phosphodiesterase: Tpau_0133, Tpau_1740, Tpau_2067, Tpau_3036.
- sn-Glycerol 3-phosphate <=> Glycerone phosphate. sn-Glycerol 3-phosphate + NAD+ <=> Glycerone phosphate + NADH + H+ (R00842, EC 1.1.1.94). Catalysed by glycerol-3-phosphate dehydrogenase (NAD(P)+): Tpau_2842.
- 1-Acyl-sn-glycerol 3-phosphate => Phosphatidate. Phosphatidate + CoA <=> 1-Acyl-sn-glycerol 3-phosphate + Acyl-CoA (R02241, EC 2.3.1.51). Catalysed by 1-acyl-sn-glycerol-3-phosphate acyltransferase: Tpau_1082, Tpau_2021, Tpau_2674.
- sn-Glycerol 3-phosphate <=> Glycerone phosphate. sn-Glycerol 3-phosphate + NADP+ <=> Glycerone phosphate + NADPH + H+ (R00844, EC 1.1.1.94). Catalysed by glycerol-3-phosphate dehydrogenase (NAD(P)+): Tpau_2842.
- sn-Glycerol 3-phosphate <=> Glycerone phosphate. sn-Glycerol 3-phosphate + FAD <=> Glycerone phosphate + FADH2 (R00848, EC 1.1.5.3). Catalysed by glycerol-3-phosphate dehydrogenase: Tpau_1006, Tpau_1956.
- Phosphatidylethanolamine => Ethanolamine phosphate + 1,2-Diacyl-sn-glycerol. Phosphatidylethanolamine + H2O <=> 1,2-Diacyl-sn-glycerol + Ethanolamine phosphate (R02052, EC 3.1.4.3). Catalysed by phospholipase C: Tpau_2452.
- Ethanolamine <=> Acetaldehyde. Ethanolamine <=> Acetaldehyde + Ammonia (R00749, EC 4.3.1.7). Catalysed by ethanolamine ammonia-lyase large subunit: Tpau_1847; ethanolamine ammonia-lyase small subunit: Tpau_1846.
- sn-Glycero-3-phosphoethanolamine => Ethanolamine + sn-Glycerol 3-phosphate. sn-Glycero-3-phosphoethanolamine + H2O <=> Ethanolamine + sn-Glycerol 3-phosphate (R01470, EC 3.1.4.46). Catalysed by glycerophosphoryl diester phosphodiesterase: Tpau_0133, Tpau_1740, Tpau_2067, Tpau_3036.
- CDP-diacylglycerol => Phosphatidylglycerophosphate. CDP-diacylglycerol + sn-Glycerol 3-phosphate <=> CMP + Phosphatidylglycerophosphate (R01801, EC 2.7.8.5). Catalysed by CDP-diacylglycerol---glycerol-3-phosphate 3-phosphatidyltransferase: Tpau_1775.
- Phosphatidylglycerol => 1,2-Diacyl-sn-glycerol + 1,2-Diacyl-sn-glycerol. Phosphatidylglycerol + H2O <=> 1,2-Diacyl-sn-glycerol + sn-Glycerol 3-phosphate (R02027, EC 3.1.4.3). Catalysed by phospholipase C: Tpau_2452.
- CDP-diacylglycerol + Phosphatidylglycerol => Cardiolipin. Phosphatidylglycerol + CDP-diacylglycerol <=> Cardiolipin + CMP (R02030, EC 2.7.8.41). Catalysed by cardiolipin synthase (CMP-forming): Tpau_2341.

Modules complete in this genome
- Phosphatidylethanolamine (PE) biosynthesis, PA => PS => PE (M00093)
